L-tryptophan biosynthesis in Antarctobacter albus

Class: Amino-acid biosynthesis. Proteins placed by automatic annotation (unreviewed entries).

Sub-pathway: L-tryptophan from chorismate
Step 1 of 5: anthranilate synthase (EC 4.1.3.27). Genes: trpE (OA50_01404, A0A0B3SUP4)
  chorismate + L-glutamine = anthranilate + pyruvate + L-glutamate + H(+) [RHEA:21732]
Step 2 of 5: anthranilate phosphoribosyltransferase (EC 2.4.2.18). Genes: trpD (OA50_01759, A0A0B3RRM2)
  N-(5-phospho-beta-D-ribosyl)anthranilate + diphosphate = 5-phospho-alpha-D-ribose 1-diphosphate + anthranilate [RHEA:11768]
Step 3 of 5: phosphoribosylanthranilate isomerase (EC 5.3.1.24). Genes: trpF (OA50_02531, A0A0B3RY44)
  N-(5-phospho-beta-D-ribosyl)anthranilate = 1-(2-carboxyphenylamino)-1-deoxy-D-ribulose 5-phosphate [RHEA:21540]
Step 4 of 5: indole-3-glycerol-phosphate synthase (EC 4.1.1.48). Genes: trpC (OA50_01761, A0A0B3S099)
  1-(2-carboxyphenylamino)-1-deoxy-D-ribulose 5-phosphate + H(+) = (1S,2R)-1-C-(indol-3-yl)glycerol 3-phosphate + CO2 + H2O [RHEA:23476]
Step 5 of 5: tryptophan synthase (EC 4.2.1.20). Genes: trpB (OA50_04983, A0A0B3RGP2), trpA (OA50_05000, A0A0B3RGQ9)
  (1S,2R)-1-C-(indol-3-yl)glycerol 3-phosphate + L-serine = D-glyceraldehyde 3-phosphate + L-tryptophan + H2O [RHEA:10532]
